# Carbon fixation in photosynthetic organisms - Microbacterium aurugineum
KEGG pathway maug00710
Organism: Microbacterium aurugineum (Prokaryotes > Bacteria > Actinomycetota > Microbacterium)
Derived from the reference map by orthology, which does not show that the pathway is active here.
Class: Metabolism > Energy metabolism

[CAM (Crassulacean acid metabolism), dark (module M00168, complete in this genome)]
1) Phosphoenolpyruvate + CO2 => Oxaloacetate. Orthophosphate + Oxaloacetate <=> H2O + Phosphoenolpyruvate + CO2 (R00345, EC 4.1.1.31). Catalysed by phosphoenolpyruvate carboxylase: KV397_11285.
2) Oxaloacetate => (S)-Malate. (S)-Malate + NAD+ <=> Oxaloacetate + NADH + H+ (R00342, EC 1.1.1.37). Catalysed by malate dehydrogenase: KV397_14325.

[Reductive pentose phosphate cycle (Calvin cycle) (module M00165, partly present)]
1) CO2 + D-Ribulose 1,5-bisphosphate => 3-Phospho-D-glycerate. Reaction R00024. No gene is listed for this step.
2) 3-Phospho-D-glycerate => 3-Phospho-D-glyceroyl phosphate. ATP + 3-Phospho-D-glycerate <=> ADP + 3-Phospho-D-glyceroyl phosphate (R01512, EC 2.7.2.3). Catalysed by phosphoglycerate kinase: KV397_06530.
3) 3-Phospho-D-glyceroyl phosphate => D-Glyceraldehyde 3-phosphate. D-Glyceraldehyde 3-phosphate + Orthophosphate + NAD+ <=> 3-Phospho-D-glyceroyl phosphate + NADH + H+ (R01061, EC 1.2.1.12). Catalysed by glyceraldehyde 3-phosphate dehydrogenase (phosphorylating): gap (KV397_06525), KV397_11455.
4) D-Glyceraldehyde 3-phosphate <=> Glycerone phosphate (R01015, EC 5.3.1.1). Catalysed by triosephosphate isomerase (TIM): KV397_03190, tpiA (KV397_06535).
5) D-Glyceraldehyde 3-phosphate + Glycerone phosphate => D-Fructose 1,6-bisphosphate. D-Fructose 1,6-bisphosphate <=> Glycerone phosphate + D-Glyceraldehyde 3-phosphate (R01068, EC 4.1.2.13). Catalysed by fructose-bisphosphate aldolase, class II: fbaA (KV397_11065), KV397_12295, KV397_16150.
6) D-Fructose 1,6-bisphosphate => D-Fructose 6-phosphate. D-Fructose 1,6-bisphosphate + H2O <=> D-Fructose 6-phosphate + Orthophosphate (R00762, EC 3.1.3.11). Catalysed by fructose-1,6-bisphosphatase II: glpX (KV397_11060).
7) D-Fructose 6-phosphate + D-Glyceraldehyde 3-phosphate <=> D-Erythrose 4-phosphate + D-Xylulose 5-phosphate (R01067, EC 2.2.1.1). Catalysed by transketolase: tkt (KV397_07155).
8) D-Erythrose 4-phosphate + Glycerone phosphate => Sedoheptulose 1,7-bisphosphate. Sedoheptulose 1,7-bisphosphate <=> Glycerone phosphate + D-Erythrose 4-phosphate (R01829, EC 4.1.2.13). Catalysed by fructose-bisphosphate aldolase, class II: fbaA, KV397_12295, KV397_16150.
9) From the product of step 7: D-Erythrose 4-phosphate + D-Fructose 6-phosphate => Sedoheptulose 7-phosphate + D-Glyceraldehyde 3-phosphate. Sedoheptulose 7-phosphate + D-Glyceraldehyde 3-phosphate <=> D-Erythrose 4-phosphate + D-Fructose 6-phosphate (R08575, EC 2.2.1.2). Catalysed by transaldolase: KV397_01840, tal (KV397_07150).
10) From the product of step 8: Sedoheptulose 1,7-bisphosphate => Sedoheptulose 7-phosphate. Reaction R01845. No gene is listed for this step.
11) Sedoheptulose 7-phosphate + D-Glyceraldehyde 3-phosphate <=> D-Ribose 5-phosphate + D-Xylulose 5-phosphate (R01641, EC 2.2.1.1). Catalysed by transketolase: tkt.
12) D-Ribose 5-phosphate <=> D-Ribulose 5-phosphate (R01056, EC 5.3.1.6). Catalysed by ribose 5-phosphate isomerase B: KV397_03185, KV397_08460.
13) From the product of step 11: D-Xylulose 5-phosphate => D-Ribulose 5-phosphate. D-Ribulose 5-phosphate <=> D-Xylulose 5-phosphate (R01529, EC 5.1.3.1). Catalysed by ribulose-phosphate 3-epimerase: rpe (KV397_08030).
14) D-Ribulose 5-phosphate => D-Ribulose 1,5-bisphosphate. Reaction R01523. No gene is listed for this step.

[Modules complete in this genome]
CAM (Crassulacean acid metabolism), dark (M00168)
